MapMan bin: Lipid metabolism > fatty acid biosynthesis > acetyl-CoA carboxylation > polymeric acetyl-CoA carboxylase complex > BC-BCCP-BADC subcomplex > regulatory subunit (BADC)
Species: Citrus clementina
Database: MapMan bin assignment (PLAZA 5.0)
Identifier: 5.1.3.2.3.3
Parent bin: Lipid metabolism > fatty acid biosynthesis > acetyl-CoA carboxylation > polymeric acetyl-CoA carboxylase complex > BC-BCCP-BADC subcomplex

Genes assigned to this bin (2):
- LOC18036457 (biotin carboxyl carrier protein of acetyl-CoA carboxylase)
- LOC18043341 (biotin carboxyl carrier protein of acetyl-CoA carboxylase)
